Molybdopterin biosynthesis in Microbacterium testaceum StLB037

Genome GCF_000202635.1 (Actinomycetota); 9 of 12 orthologous groups present.

- ModA, ABC-type molybdate transport system, periplasmic component (COG0725): MTES_RS12340 (WP_013585594.1, 252 aa)
- ModB, ABC-type molybdate transport system, permease component (COG4149): MTES_RS12345 (WP_043361403.1, 259 aa)
- MoaA, GTP 3',8-cyclase MoaA (COG2896; EC 4.1.99.22): MTES_RS12330 (WP_013585592.1, 406 aa)
- MoaE, Molybdopterin synthase catalytic subunit MoaE (COG0314; EC 2.8.1.12): MTES_RS12305 (WP_013585587.1, 142 aa)
- MoaD, Molybdopterin synthase sulfur carrier subunit MoaD (COG1977; EC 2.8.1.12): MTES_RS12310 (WP_013585588.1, 78 aa)
- MobA, Molybdopterin-guanine dinucleotide biosynthesis protein A (COG0746; EC 2.7.7.77): MTES_RS19845 (WP_231848154.1, 288 aa)
- ThiF, Molybdopterin biosynthesis adenylyltransferase (COG0476; EC 2.7.7.80): MTES_RS12325 (WP_013585591.1, 256 aa)
- MoeA, Molybdopterin Mo-transferase (COG0303; EC 2.10.1.1): MTES_RS06830 (WP_013584489.1, 396 aa), MTES_RS12320 (WP_013585590.1, 407 aa)
- MoaB, Molybdopterin adenylyltransferase MoaB/MogA (COG0521; EC 2.7.7.75): MTES_RS12300 (WP_013585586.1, 160 aa)
Not found in this genome: ModC (COG4148), MoaC (COG0315), MobB (COG1763)
